A KEGG organism pathway
Organism: Paraburkholderia terrae (Prokaryotes > Bacteria > Betaproteobacteria > Paraburkholderia)
Genes are placed on KEGG's reference pathway by orthology. The organism may not use every step.

## Reactions
* 5-Oxopentanoate <=> Glutarate. 5-Oxopentanoate + NAD+ + H2O <=> Glutarate + NADH + H+ (R02401, EC 1.2.1.20). Catalysed by succinate-semialdehyde dehydrogenase / glutarate-semialdehyde dehydrogenase: C2L65_19000, C2L65_22740, gabD (C2L65_26525), C2L65_26800, gabD (C2L65_29015), gabD (C2L65_32465), gabD (C2L65_44325).
* Glutarate => Glutaryl-CoA. Glutarate + Succinyl-CoA <=> Glutaryl-CoA + Succinate (R13035, EC 2.8.3.-). Catalysed by glutaryl-CoA transferase: C2L65_04840, C2L65_07565.
* Glutaryl-CoA => Crotonoyl-CoA. Glutaryl-CoA + Electron-transferring flavoprotein <=> Crotonoyl-CoA + Reduced electron-transferring flavoprotein + CO2 (R02488, EC 1.3.8.6). Catalysed by glutaryl-CoA dehydrogenase: C2L65_07560, C2L65_12600.
* Crotonoyl-CoA => (S)-3-Hydroxybutanoyl-CoA. (S)-3-Hydroxybutanoyl-CoA <=> Crotonoyl-CoA + H2O (R03026, EC 4.2.1.17). Catalysed by enoyl-CoA hydratase: C2L65_13900.
* Acetoacetyl-CoA => Acetyl-CoA. 2 Acetyl-CoA <=> CoA + Acetoacetyl-CoA (R00238, EC 2.3.1.9). Catalysed by acetyl-CoA C-acetyltransferase: C2L65_00980, C2L65_08455, C2L65_08485, C2L65_09265, C2L65_17870, C2L65_35520, C2L65_35600.
* L-Lysine <=> D-Lysine (R00460, EC 5.1.1.10). Catalysed by amino-acid racemase: C2L65_05550.
* D-Lysine <=> 6-Amino-2-oxohexanoate (R13034). Catalysed by D-lysine oxidase: C2L65_22605, C2L65_24915.
* Delta1-Piperideine-2-carboxylate => L-Pipecolate. L-Pipecolate + NADP+ <=> Delta1-Piperideine-2-carboxylate + NADPH + H+ (R02203, EC 1.5.1.1, 1.5.1.21). Catalysed by delta1-piperideine-2-carboxylate reductase: C2L65_32785; 1-piperideine-2-carboxylate/1-pyrroline-2-carboxylate reductase [NAD(P)H]: C2L65_21185.
* L-2-Aminoadipate 6-semialdehyde <=> L-2-Aminoadipate (R13037). Catalysed by L-aminoadipate-semialdehyde dehydrogenase: C2L65_27985.
* [Dihydrolipoyllysine-residue succinyltransferase] S-glutaryldihydrolipoyllysine => Glutaryl-CoA. Glutaryl-CoA + Enzyme N6-(dihydrolipoyl)lysine <=> CoA + [Dihydrolipoyllysine-residue succinyltransferase] S-glutaryldihydrolipoyllysine (R02571, EC 2.3.1.61). Catalysed by 2-oxoglutarate dehydrogenase E2 component (dihydrolipoamide succinyltransferase): C2L65_09345.
* Enzyme N6-(dihydrolipoyl)lysine => Enzyme N6-(lipoyl)lysine. Enzyme N6-(dihydrolipoyl)lysine + NAD+ <=> Enzyme N6-(lipoyl)lysine + NADH + H+ (R07618, EC 1.8.1.4). Catalysed by dihydrolipoyl dehydrogenase: lpdA (C2L65_05610), lpdA (C2L65_09340), C2L65_23215, lpdA (C2L65_36245).
* (S)-5-Amino-3-oxohexanoic acid => Acetoacetate + L-3-Aminobutyryl-CoA. (S)-5-Amino-3-oxohexanoic acid + Acetyl-CoA <=> L-3-Aminobutyryl-CoA + Acetoacetate (R10564, EC 2.3.1.247). Catalysed by 3-keto-5-aminohexanoate cleavage enzyme: C2L65_27710.
* Delta1-Piperideine-2-carboxylate => L-Pipecolate. L-Pipecolate + NAD+ <=> Delta1-Piperideine-2-carboxylate + NADH + H+ (R02201, EC 1.5.1.1). Catalysed by 1-piperideine-2-carboxylate/1-pyrroline-2-carboxylate reductase [NAD(P)H]: C2L65_21185.
* 4-Trimethylammoniobutanal => 4-Trimethylammoniobutanoate. 4-Trimethylammoniobutanal + NAD+ + H2O <=> 4-Trimethylammoniobutanoate + NADH + H+ (R03283, EC 1.2.1.3). Catalysed by aldehyde dehydrogenase (NAD+): C2L65_02805, C2L65_06625, C2L65_10000, C2L65_11335, C2L65_19500, C2L65_20140, C2L65_20235, C2L65_20560, C2L65_25875, C2L65_32340, C2L65_32430, C2L65_37435.

## Compounds on the reference map, across all species
Acetyl-CoA; 2-Oxoglutarate; Glycine; Succinate; L-Lysine; Thiamin diphosphate; Butanoyl-CoA; Acetoacetate; 2-Oxoadipate; Acetoacetyl-CoA; L-Pipecolate; 5-Aminopentanoate; N6-(L-1,3-Dicarboxypropyl)-L-lysine; (S)-2,3,4,5-Tetrahydropyridine-2-carboxylate; Carnitine; Glutarate; Glutaryl-CoA; D-Lysine; Crotonoyl-CoA; L-2-Aminoadipate; 5-Aminopentanamide; (R)-2-Hydroxyglutarate; (3S)-3,6-Diaminohexanoate; (S)-3-Hydroxybutanoyl-CoA; 4-Trimethylammoniobutanal; 4-Trimethylammoniobutanoate; (3S,5S)-3,5-Diaminohexanoate; Procollagen 5-hydroxy-L-lysine; (3S)-3-Hydroxy-N6,N6,N6-trimethyl-L-lysine; Cadaverine; Protein lysine; N6-Acetyl-L-lysine; 5-Acetamidopentanoate; (S)-2-Hydroxyglutarate; 6-Amino-2-oxohexanoate; 5-Oxopentanoate; 5-Phosphooxy-L-lysine; (S)-5-Amino-3-oxohexanoic acid; N6,N6,N6-Trimethyl-L-lysine; D-Lysopine; L-2-Aminoadipate 6-semialdehyde; Delta1-Piperideine-2-carboxylate; 5-(D-Galactosyloxy)-L-lysine-procollagen; (2R,5S)-2,5-Diaminohexanoate; L-3-Aminobutyryl-CoA; Protein N6-methyl-L-lysine; Protein N6,N6-dimethyl-L-lysine; Protein N6,N6,N6-trimethyl-L-lysine; 6-Acetamido-2-oxohexanoate; 2-Amino-5-oxohexanoate; [Dihydrolipoyllysine-residue succinyltransferase] S-glutaryldihydrolipoyllysine; 5-Aminopentanal; Enzyme N6-(lipoyl)lysine; Enzyme N6-(dihydrolipoyl)lysine; L-Hydroxylysine; 4-Carboxy-1-hydroxybutyryl-ThPP

Name of this pathway: Lysine degradation - Paraburkholderia terrae
KEGG pathway pter00310
Class: Metabolism > Amino acid metabolism

## Related pathways
* Citrate cycle (TCA cycle); Lysine biosynthesis; Penicillin and cephalosporin biosynthesis; Biotin metabolism
